Pathway: Acarbose and validamycin biosynthesis - Hydrogenobaculum sp. Y04AAS1
KEGG pathway hya00525
Organism: Hydrogenobaculum sp. Y04AAS1 (Prokaryotes > Bacteria > Aquificota > Hydrogenobaculum)
Genes are placed on KEGG's reference pathway by orthology. The organism may not use every step.
Class: Metabolism > Biosynthesis of other secondary metabolites

[Reactions]
* D-Glucose 1-phosphate => dTDP-glucose. dTTP + D-Glucose 1-phosphate <=> Diphosphate + dTDP-glucose (R02328, EC 2.7.7.24). Catalysed by glucose-1-phosphate thymidylyltransferase: HY04AAS1_1540, HY04AAS1_1570.
* dTDP-glucose => dTDP-4-oxo-6-deoxy-D-glucose. dTDP-glucose <=> dTDP-4-oxo-6-deoxy-D-glucose + H2O (R06513, EC 4.2.1.46). Catalysed by dTDP-glucose 4,6-dehydratase: HY04AAS1_1538, HY04AAS1_1572.

[Compounds on the reference map, across all species]
D-Glucose 1-phosphate; dTDP-glucose; dTDP-4-amino-4,6-dideoxy-D-glucose; Acarbose; dTDP-4-oxo-6-deoxy-D-glucose; Validamycin A; 2-epi-5-epi-Valiolone; 2-epi-5-epi-Valiolone 7-phosphate; 5-epi-Valiolone 7-phosphate; 5-epi-Valiolone; 2-Keto-5-epi-valiolone; Valienone; Valienone 7-phosphate; Salbostatin; Cetoniacytone A; Validoxylamine A; alpha-D-Sedoheptulopyranose 7-phosphate; Acarbose 7IV-phosphate; 5-epi-Valiolol 7-phosphate; 1-epi-Valienol 7-phosphate; 1,7-Diphospho-1-epi-valienol; NDP-1-epi-valienol 7-phosphate; dTDP-acarviose-7-phosphate; 1-epi-Valienol 1-phosphate; NDP-1-epi-valienol; Salbostatin 6'-phosphate; Validamine 7-phosphate; Validone 7-phosphate; Validoxylamine A 7'-phosphate; 2-Amino-5-epi-valiolone; 2-Aminovalienone; Cetoniacytone B; Validamycin B; Valienol 1-phosphate; GDP-valienol; Valienol 7-phosphate

[Related pathways]
* Pentose phosphate pathway; Amino sugar and nucleotide sugar metabolism
